Pathway: Phosphonate and phosphinate metabolism - Scylla paramamosain (green mud crab)
KEGG pathway sprm00440
Organism: Scylla paramamosain (green mud crab) (Eukaryotes > Animals > other Arthropods > Crustaceans)
Projected from a reference pathway through KEGG orthologs, so not all of it need apply to this organism.
Only part of this genome's gene assignments is listed here.
Class: Metabolism > Metabolism of other amino acids

Reactions:
2-Aminoethylphosphonate => CMP-2-aminoethylphosphonate. CTP + 2-Aminoethylphosphonate <=> Diphosphate + CMP-2-aminoethylphosphonate (R04247, EC 2.7.7.14). Catalysed by ethanolamine-phosphate cytidylyltransferase: Pect (135110224).
N-Trimethyl-2-aminoethylphosphonate => CMP-N-trimethyl-2-aminoethylphosphonate. CTP + N-Trimethyl-2-aminoethylphosphonate <=> Diphosphate + CMP-N-trimethyl-2-aminoethylphosphonate (R02590, EC 2.7.7.15). Catalysed by choline-phosphate cytidylyltransferase: 135115064.
